Protoporphyrin-IX biosynthesis in Blastococcus haudaquaticus

Class: Porphyrin-containing compound metabolism. Proteins placed by automatic annotation (unreviewed entries).

Sub-pathway: 5-aminolevulinate from L-glutamyl-tRNA(Glu)
Step 1 of 2: glutamyl-tRNA reductase (EC 1.2.1.70). Genes: hemA (SAMN06272739_0683, A0A286GGN7)
  (S)-4-amino-5-oxopentanoate + tRNA(Glu) + NADP(+) = L-glutamyl-tRNA(Glu) + NADPH + H(+) [RHEA:12344]
Step 2 of 2: glutamate-1-semialdehyde 2,1-aminomutase (EC 5.4.3.8). Genes: hemL (SAMN06272739_0678, A0A286GFL3)
  (S)-4-amino-5-oxopentanoate = 5-aminolevulinate [RHEA:14265]

Sub-pathway: coproporphyrinogen-III from 5-aminolevulinate
Step 1 of 4: porphobilinogen synthase (EC 4.2.1.24). Genes: SAMN06272739_0680 (A0A286GFI2)
  2 5-aminolevulinate = porphobilinogen + 2 H2O + H(+) [RHEA:24064]
Step 4 of 4: uroporphyrinogen decarboxylase (EC 4.1.1.37). Genes: hemE (SAMN06272739_2163, A0A286GU41)
  uroporphyrinogen III + 4 H(+) = coproporphyrinogen III + 4 CO2 [RHEA:19865]
